A KEGG organism pathway
Organism: Frankliniella occidentalis (western flower thrips) (Eukaryotes > Animals > Insects > other Insecta)
Projected from a reference pathway through KEGG orthologs, so not all of it need apply to this organism.

## Reaction sequence 1
(1) Uracil <=> 5,6-Dihydrouracil. 5,6-Dihydrouracil + NADP+ <=> Uracil + NADPH + H+ (R00978, EC 1.3.1.2). Catalysed by dihydropyrimidine dehydrogenase (NADP+): su(r) (113207093).
(2) 5,6-Dihydrouracil <=> 3-Ureidopropionate. 5,6-Dihydrouracil + H2O <=> 3-Ureidopropionate (R02269, EC 3.5.2.2). Catalysed by dihydropyrimidinase: CRMP (113211623).
(3) 3-Ureidopropionate => beta-Alanine. 3-Ureidopropionate + H2O <=> beta-Alanine + CO2 + Ammonia (R00905, EC 3.5.1.6). Catalysed by beta-ureidopropionase: 113207240.
(4) New starting compound: Thymine <=> (R)-5,6-Dihydrothymine. (R)-5,6-Dihydrothymine + NADP+ <=> Thymine + NADPH + H+ (R01415, EC 1.3.1.2). Catalysed by dihydropyrimidine dehydrogenase (NADP+): su(r).
(5) (R)-5,6-Dihydrothymine <=> (R)-3-Ureidoisobutyrate. (R)-5,6-Dihydrothymine + H2O <=> (R)-3-Ureidoisobutyrate (R03055, EC 3.5.2.2). Catalysed by dihydropyrimidinase: CRMP.
(6) (R)-3-Ureidoisobutyrate => (R)-3-Amino-2-methylpropanoate. (R)-3-Ureidoisobutyrate + H2O <=> (R)-3-Amino-2-methylpropanoate + CO2 + Ammonia (R04666, EC 3.5.1.6). Catalysed by beta-ureidopropionase: 113207240.

## Reaction sequence 2
(1) UMP <=> UDP. ATP + UMP <=> ADP + UDP (R00158, EC 2.7.4.14). Catalysed by UMP-CMP kinase: Dak1 (113207314); UMP-CMP kinase 2, mitochondrial: 113206010.
(2) UDP <=> UTP. ATP + UDP <=> ADP + UTP (R00156, EC 2.7.4.6). Catalysed by nucleoside-diphosphate kinase: awd (113205484), nmdyn-D7 (113208152), nmdyn-D6 (113218404).
(3) UTP => CTP. ATP + UTP + Ammonia <=> ADP + Orthophosphate + CTP (R00571, EC 6.3.4.2). Catalysed by CTP synthase: Ctps (113209040). Alternatively: ATP + UTP + L-Glutamine + H2O <=> ADP + Orthophosphate + CTP + L-Glutamate (R00573, EC 6.3.4.2). Catalysed by CTP synthase: Ctps.
(4) CTP <=> CDP. ATP + CDP <=> ADP + CTP (R00570, EC 2.7.4.6). Catalysed by nucleoside-diphosphate kinase: awd, nmdyn-D7, nmdyn-D6.

## Reaction sequence 3
(1) L-Glutamine => Carbamoyl phosphate. 2 ATP + L-Glutamine + HCO3- + H2O <=> 2 ADP + Orthophosphate + L-Glutamate + Carbamoyl phosphate (R00575, EC 6.3.5.5). Catalysed by carbamoyl-phosphate synthase / aspartate carbamoyltransferase / dihydroorotase: rudimentary (113210221).
(2) Carbamoyl phosphate => N-Carbamoyl-L-aspartate. Carbamoyl phosphate + L-Aspartate <=> Orthophosphate + N-Carbamoyl-L-aspartate (R01397, EC 2.1.3.2). Catalysed by carbamoyl-phosphate synthase / aspartate carbamoyltransferase / dihydroorotase: rudimentary.
(3) N-Carbamoyl-L-aspartate <=> (S)-Dihydroorotate. (S)-Dihydroorotate + H2O <=> N-Carbamoyl-L-aspartate (R01993, EC 3.5.2.3). Catalysed by carbamoyl-phosphate synthase / aspartate carbamoyltransferase / dihydroorotase: rudimentary.
(4) (S)-Dihydroorotate <=> Orotate. (S)-Dihydroorotate + Quinone <=> Orotate + Hydroquinone (R01868, EC 1.3.5.2). Catalysed by dihydroorotate dehydrogenase: Dhod (113218359).
(5) Orotate + 5-Phospho-alpha-D-ribose 1-diphosphate <=> Orotidine 5'-phosphate. Orotidine 5'-phosphate + Diphosphate <=> Orotate + 5-Phospho-alpha-D-ribose 1-diphosphate (R01870, EC 2.4.2.10). Catalysed by uridine monophosphate synthetase: r-l (113208750).
(6) Orotidine 5'-phosphate => UMP. Orotidine 5'-phosphate <=> UMP + CO2 (R00965, EC 4.1.1.23). Catalysed by uridine monophosphate synthetase: r-l.

## Reaction sequence 4
(1) UDP => dUDP. dUDP + Thioredoxin disulfide + H2O <=> Thioredoxin + UDP (R02018, EC 1.17.4.1). Catalysed by ribonucleoside-diphosphate reductase subunit M1: RnrL (113213618).
(2) dUDP <=> dUTP. ATP + dUDP <=> ADP + dUTP (R02331, EC 2.7.4.6). Catalysed by nucleoside-diphosphate kinase: awd, nmdyn-D7, nmdyn-D6.
(3) dUTP => dUMP. dUTP + H2O <=> dUMP + Diphosphate (R02100, EC 3.6.1.23). Catalysed by dUTP diphosphatase: dUTPase (113206914).
(4) dUMP => dTMP. dUMP + 5,10-Methylenetetrahydrofolate <=> Dihydrofolate + dTMP (R02101, EC 2.1.1.45). Catalysed by thymidylate synthase: 113203633.
(5) dTMP => dTDP. ATP + dTMP <=> ADP + dTDP (R02094, EC 2.7.4.9). Catalysed by dTMP kinase: 113215678, 113207571.
(6) dTDP <=> dTTP. ATP + dTDP <=> ADP + dTTP (R02093, EC 2.7.4.6). Catalysed by nucleoside-diphosphate kinase: awd, nmdyn-D7, nmdyn-D6.

## Reaction sequence 5
(1) ADP => dADP. dADP + Thioredoxin disulfide + H2O <=> Thioredoxin + ADP (R02017, EC 1.17.4.1). Catalysed by ribonucleoside-diphosphate reductase subunit M1: RnrL.
(2) dADP => dATP. ATP + dADP <=> ADP + dATP (R01137, EC 2.7.4.6). Catalysed by nucleoside-diphosphate kinase: awd, nmdyn-D7, nmdyn-D6.
(3) New starting compound: GDP => dGDP. dGDP + Thioredoxin disulfide + H2O <=> GDP + Thioredoxin (R02019, EC 1.17.4.1). Catalysed by ribonucleoside-diphosphate reductase subunit M1: RnrL.
(4) dGDP => dGTP. ATP + dGDP <=> ADP + dGTP (R01857, EC 2.7.4.6). Catalysed by nucleoside-diphosphate kinase: awd, nmdyn-D7, nmdyn-D6.
(5) New starting compound: CDP => dCDP. dCDP + Thioredoxin disulfide + H2O <=> Thioredoxin + CDP (R02024, EC 1.17.4.1). Catalysed by ribonucleoside-diphosphate reductase subunit M1: RnrL.
(6) dCDP <=> dCTP. ATP + dCDP <=> ADP + dCTP (R02326, EC 2.7.4.6). Catalysed by nucleoside-diphosphate kinase: awd, nmdyn-D7, nmdyn-D6.
(7) New starting compound: UDP => dUDP. Reaction R02018 (RnrL), as in step 1 of reaction sequence 4.
(8) dUDP <=> dUTP. Reaction R02331 (awd, nmdyn-D7, nmdyn-D6), as in step 2 of reaction sequence 4.

## Further reactions
  UMP => Uridine. UMP + H2O <=> Uridine + Orthophosphate (R00963, EC 3.1.3.5). Catalysed by 5'-nucleotidase: 113213248, Nt5b (113213592); 5'-nucleotidase: 113214627, 113210959.
  Uridine => UMP. ATP + Uridine <=> ADP + UMP (R00964, EC 2.7.1.48). Catalysed by uridine kinase: Uck (113215300), l(2)k01209 (113203523).
  Uracil <=> Pseudouridine 5'-phosphate. Uracil + D-Ribose 5-phosphate <=> Pseudouridine 5'-phosphate + H2O (R01055, EC 4.2.1.70). Catalysed by pseudouridylate synthase / pseudouridine kinase: 113211521.
  Uridine => UMP. UTP + Uridine <=> UDP + UMP (R00967). Catalysed by uridine kinase: Uck, l(2)k01209.
  Uridine => UMP. GTP + Uridine <=> GDP + UMP (R00968, EC 2.7.1.48). Catalysed by uridine kinase: Uck, l(2)k01209.
  Uridine => UMP. ITP + Uridine <=> IDP + UMP (R00970). Catalysed by uridine kinase: Uck, l(2)k01209.
  Uridine <=> Uracil. Uridine + Orthophosphate <=> Uracil + alpha-D-Ribose 1-phosphate (R01876, EC 2.4.2.3). Catalysed by uridine phosphorylase: 113205349.
  Uridine => UMP. dGTP + Uridine <=> dGDP + UMP (R01880). Catalysed by uridine kinase: Uck, l(2)k01209.
  Uridine => UMP. dTTP + Uridine <=> dTDP + UMP (R02097). Catalysed by uridine kinase: Uck, l(2)k01209.
  Uridine => UMP. dCTP + Uridine <=> dCDP + UMP (R02327). Catalysed by uridine kinase: Uck, l(2)k01209.
  Uridine => UMP. dUTP + Uridine <=> dUDP + UMP (R02332). Catalysed by uridine kinase: Uck, l(2)k01209.
  UDP => UMP. UDP + H2O <=> UMP + Orthophosphate (R00155, EC 3.6.1.5, 3.6.1.6). Catalysed by apyrase: 113209845; ectonucleoside triphosphate diphosphohydrolase 5/6: 113203849; soluble calcium-activated nucleotidase 1: 113209190.
  dUMP => dUDP. ATP + dUMP <=> ADP + dUDP (R02098, EC 2.7.4.9). Catalysed by dTMP kinase: 113215678, 113207571.
  dUMP => Deoxyuridine. dUMP + H2O <=> Deoxyuridine + Orthophosphate (R02102, EC 3.1.3.5, 3.1.3.89). Catalysed by 5'-nucleotidase: 113213248, Nt5b; 5'-deoxynucleotidase: 113202125; 5'-nucleotidase: 113214627, 113210959.
  Deoxyuridine => dUMP. ATP + Deoxyuridine <=> ADP + dUMP (R02099, EC 2.7.1.21). Catalysed by thymidine kinase: 113210962, 113204336.
  Deoxyuridine <=> Uracil. Deoxyuridine + Orthophosphate <=> Uracil + 2-Deoxy-D-ribose 1-phosphate (R02484, EC 2.4.2.3, 2.4.2.4). Catalysed by uridine phosphorylase: 113205349; thymidine phosphorylase: 113216108.
  dTMP => Thymidine. dTMP + H2O <=> Thymidine + Orthophosphate (R01569, EC 3.1.3.5, 3.1.3.89). Catalysed by 5'-nucleotidase: 113213248, Nt5b; 5'-deoxynucleotidase: 113202125; 5'-nucleotidase: 113214627, 113210959.
  Thymidine => dTMP. ATP + Thymidine <=> ADP + dTMP (R01567, EC 2.7.1.21). Catalysed by thymidine kinase: 113210962, 113204336.
  Thymidine <=> Thymine + 2-Deoxy-D-ribose 1-phosphate. Thymidine + Orthophosphate <=> Thymine + 2-Deoxy-D-ribose 1-phosphate (R01570, EC 2.4.2.4). Catalysed by thymidine phosphorylase: 113216108.
  dTDP => dTMP. dTDP + H2O <=> dTMP + Orthophosphate (R02092, EC 3.6.1.5). Catalysed by apyrase: 113209845.
  dTTP => dTDP. dTTP + H2O <=> dTDP + Orthophosphate (R02095, EC 3.6.1.5). Catalysed by apyrase: 113209845.
  UTP => UDP. UTP + H2O <=> UDP + Orthophosphate (R00159, EC 3.6.1.5). Catalysed by apyrase: 113209845.
  Cytidine => CMP. ATP + Cytidine <=> ADP + CMP (R00513, EC 2.7.1.48). Catalysed by uridine kinase: Uck, l(2)k01209.
  CMP => Cytidine. CMP + H2O <=> Cytidine + Orthophosphate (R00511, EC 3.1.3.5, 3.1.3.91). Catalysed by 5'-nucleotidase: 113213248, Nt5b; 5'-nucleotidase: 113214627, 113210959; 7-methylguanosine nucleotidase: cN-IIIB (113204708).
  Cytidine => CMP. UTP + Cytidine <=> UDP + CMP (R00516). Catalysed by uridine kinase: Uck, l(2)k01209.
  CMP <=> CDP. ATP + CMP <=> ADP + CDP (R00512, EC 2.7.4.14). Catalysed by UMP-CMP kinase: Dak1; UMP-CMP kinase 2, mitochondrial: 113206010.
  CDP => CMP. CDP + H2O <=> CMP + Orthophosphate (R00514, EC 3.6.1.5). Catalysed by apyrase: 113209845.
  dCMP => dUMP. dCMP + H2O <=> dUMP + Ammonia (R01663, EC 3.5.4.12). Catalysed by dCMP deaminase: 113212212.
  dCMP => Deoxycytidine. dCMP + H2O <=> Deoxycytidine + Orthophosphate (R01664, EC 3.1.3.5, 3.1.3.89). Catalysed by 5'-nucleotidase: 113213248, Nt5b; 5'-deoxynucleotidase: 113202125; 5'-nucleotidase: 113214627, 113210959.
  dCMP <=> dCDP. ATP + dCMP <=> ADP + dCDP (R01665, EC 2.7.4.14). Catalysed by UMP-CMP kinase: Dak1; UMP-CMP kinase 2, mitochondrial: 113206010.
  2'-Deoxy-5-hydroxymethylcytidine-5'-diphosphate => 2'-Deoxy-5-hydroxymethylcytidine-5'-triphosphate. 2'-Deoxy-5-hydroxymethylcytidine-5'-diphosphate + ATP <=> 2'-Deoxy-5-hydroxymethylcytidine-5'-triphosphate + ADP (R00139, EC 2.7.4.6). Catalysed by nucleoside-diphosphate kinase: awd, nmdyn-D7, nmdyn-D6.
  Deoxycytidine => Deoxyuridine. Deoxycytidine + H2O <=> Deoxyuridine + Ammonia (R02485, EC 3.5.4.5). Catalysed by cytidine deaminase: 113211359.
  Cytidine => CMP. GTP + Cytidine <=> GDP + CMP (R00517, EC 2.7.1.48). Catalysed by uridine kinase: Uck, l(2)k01209.
  Cytidine => CMP. dATP + Cytidine <=> dADP + CMP (R01548). Catalysed by uridine kinase: Uck, l(2)k01209.
  Cytidine => Uridine. Cytidine + H2O <=> Uridine + Ammonia (R01878, EC 3.5.4.5). Catalysed by cytidine deaminase: 113211359.
  Cytidine => CMP. dGTP + Cytidine <=> dGDP + CMP (R02091). Catalysed by uridine kinase: Uck, l(2)k01209.
  Cytidine => CMP. dCTP + Cytidine <=> dCDP + CMP (R02371). Catalysed by uridine kinase: Uck, l(2)k01209.
  Cytidine => CMP. dUTP + Cytidine <=> dUDP + CMP (R02372). Catalysed by uridine kinase: Uck, l(2)k01209.
  CTP => CDP. CTP + H2O <=> CDP + Orthophosphate (R00569, EC 3.6.1.5). Catalysed by apyrase: 113209845.
  P1,P4-Bis(5'-uridyl) tetraphosphate => UTP. P1,P4-Bis(5'-uridyl) tetraphosphate + H2O <=> UTP + UMP (R00969, EC 3.6.1.17). Catalysed by bis(5'-nucleosidyl)-tetraphosphatase: Apf (113209989).
  Pseudouridine => Pseudouridine 5'-phosphate. ATP + Pseudouridine <=> ADP + Pseudouridine 5'-phosphate (R03315, EC 2.7.1.83). Catalysed by pseudouridylate synthase / pseudouridine kinase: 113211521.

## Compounds on the reference map, across all species
UDP; DNA; RNA; CMP; CTP; L-Glutamine; UTP; Urea; beta-Alanine; UMP; Uracil; CDP; 5-Phospho-alpha-D-ribose 1-diphosphate; Carbamoyl phosphate; Thymine; Thymidine; 3-Oxopropanoate; dCMP; Orotate; Uridine; (S)-Dihydroorotate; dTDP; dTMP; dUMP; Cytosine; Malonate; 5,6-Dihydrouracil; N-Carbamoyl-L-aspartate; dCTP; dTTP; dUTP; Cytidine; Deoxyuridine; 2-Deoxy-D-ribose 1-phosphate; dCDP; Barbiturate; Deoxycytidine; 3',5'-Cyclic CMP; 3-Hydroxypropanoate; Orotidine 5'-phosphate; Pseudouridine 5'-phosphate; (R)-3-Amino-2-methylpropanoate; dUDP; 3'-UMP; Carbamate; Pseudouridine; Methylmalonate; 2',3'-Cyclic CMP; 2',3'-Cyclic UMP; 5-Methylcytosine; 3-Ureidopropionate; 5-Hydroxymethyldeoxycytidylate; 5-Methylbarbiturate; 3'-CMP; P1,P4-Bis(5'-uridyl) tetraphosphate; 2'-Deoxy-5-hydroxymethylcytidine-5'-diphosphate; 2'-Deoxy-5-hydroxymethylcytidine-5'-triphosphate; 3-Oxo-3-ureidopropanoate; (Z)-3-Ureidoacrylate peracid; (Z)-3-Peroxyaminoacrylate; Aminoacrylate; Ureidoacrylate; 3-Oxo-3-ureidoisobutyrate; (R)-5,6-Dihydrothymine; (R)-3-Ureidoisobutyrate; 3',5'-Cyclic UMP

Name of this pathway: Pyrimidine metabolism - Frankliniella occidentalis (western flower thrips)
KEGG pathway foc00240
Class: Metabolism > Nucleotide metabolism

## Modules complete in this genome
  Pyrimidine degradation, uracil => beta-alanine, thymine => 3-aminoisobutanoate (M00046)
  Pyrimidine ribonucleotide biosynthesis, UMP => UDP/UTP,CDP/CTP (M00052)

## Related pathways
  Pentose phosphate pathway; Arginine biosynthesis; Alanine, aspartate and glutamate metabolism; Valine, leucine and isoleucine degradation; beta-Alanine metabolism
